D-ribose degradation in Thetidibacter halocola

Class: Carbohydrate metabolism. Proteins placed by automatic annotation (unreviewed entries).

Sub-pathway: D-ribose 5-phosphate from beta-D-ribopyranose
Step 2 of 2: ribokinase (EC 2.7.1.15). Genes: rbsK (KB874_04990, A0A8J8B603)
  D-ribose + ATP = D-ribose 5-phosphate + ADP + H(+) [RHEA:13697]
